DTTP biosynthesis in Candidatus Brocadia sapporoensis

Class: Pyrimidine metabolism. Proteins placed by automatic annotation (unreviewed entries).

Member: thymidylate synthase (FAD) (EC 2.1.1.148). Genes: thyX (BIY37_02720, A0A1V6M2C1)
  dUMP + (6R)-5,10-methylene-5,6,7,8-tetrahydrofolate + NADPH + H(+) = dTMP + (6S)-5,6,7,8-tetrahydrofolate + NADP(+) [RHEA:29043]
